Organism: Auritidibacter NML130574, genome GCF_003185725.2 (Actinomycetota); 10 of 14 orthologous groups of one pathway present.

- GlnS, Glutamyl-tRNA synthetase (COG0008; EC 6.1.1.17): DCC27_RS01950 (WP_110100326.1, 510 aa)
  tRNA(Glu) + L-glutamate + ATP = L-glutamyl-tRNA(Glu) + AMP + diphosphate
- HemA, Glutamyl-tRNA reductase (COG0373; EC 1.2.1.70): DCC27_RS01090 (WP_110100224.1, 472 aa)
  (S)-4-amino-5-oxopentanoate + tRNA(Glu) + NADP(+) = L-glutamyl-tRNA(Glu) + NADPH + H(+)
- HemL, Glutamate-1-semialdehyde aminotransferase (COG0001; EC 5.4.3.8): DCC27_RS01130 (WP_110100230.1, 441 aa)
  (S)-4-amino-5-oxopentanoate = 5-aminolevulinate
- HemB, Delta-aminolevulinic acid dehydratase (porphobilinogen synthase) (COG0113; EC 4.2.1.24): DCC27_RS01125 (WP_110098570.1, 328 aa)
  2 5-aminolevulinate = porphobilinogen + 2 H2O + H(+)
- HemC, Porphobilinogen deaminase (COG0181; EC 2.5.1.61): DCC27_RS01110 (WP_233487807.1, 356 aa)
  4 porphobilinogen + H2O = hydroxymethylbilane + 4 NH4(+)
- HemD, Uroporphyrinogen-III synthase (COG1587; EC 4.2.1.75): DCC27_RS01115 (WP_110100228.1, 272 aa)
  hydroxymethylbilane = uroporphyrinogen III + H2O
- HemE, Uroporphyrinogen-III decarboxylase (COG0407; EC 4.1.1.37): DCC27_RS01095 (WP_110100225.1, 396 aa)
  uroporphyrinogen III + 4 H(+) = coproporphyrinogen III + 4 CO2
- HemN, Coproporphyrinogen III oxidase, SAM-dependent (COG0635; EC 1.3.98.3): DCC27_RS03920 (WP_233491962.1, 405 aa)
  coproporphyrinogen III + 2 S-adenosyl-L-methionine = protoporphyrinogen IX + 2 5'-deoxyadenosine + 2 L-methionine + 2 CO2
- HemY, Protoporphyrinogen IX oxidase (COG1232; EC 1.3.3.4): DCC27_RS01100 (WP_110100226.1, 527 aa)
  protoporphyrinogen IX + 3 O2 = protoporphyrin IX + 3 H2O2
- HemH, Protoheme ferro-lyase (ferrochelatase) (COG0276; EC 4.99.1.1): DCC27_RS06240 (WP_110110557.1, 422 aa)
Not found in this genome: HemF (COG0408), FldA (COG0716), HemJ (COG1981), CysG2 (COG1648)

Pathway or system: Heme biosynthesis.
